One subsystem of Gut microbiome atlas model msp_1250, a genome-scale metabolic model of Drancourtella sp. An12 & An57 (metagenomic species pangenome msp_1250): 6 reactions.
The model file names no subsystems; reactions are grouped by the subsystem or pathway that their identifiers have in BiGG, VMH, KEGG or MetaCyc, so a group may be only a fragment of its pathway.

- ATP + 5-Fluorouridine <-> ADP + 5-Fluorouridine monophosphate in the cytosol. ATP:5-fluorouridine 5'-phosphotransferase (EC 2.7.1.48), no gene assigned.
- PRPP + Mercaptopurine <-> PPi + 6-Thioinosine 5'-monophosphate in the cytosol. 6-thioinosine 5'-monophosphate:diphosphate (EC 2.4.2.8), no gene assigned.
- H2O + NAD + 6-Thioinosine 5'-monophosphate <-> NADH + H+ + 6-Thioxanthine 5'-monophosphate in the cytosol. 6-thioinosine 5'-monophosphate:NAD+ oxidoreductase (EC 1.1.1.205), no gene assigned.
- PRPP + 6-Methylmercaptopurine -> PPi + 6-Methylthioinosine-5'-monophosphate in the cytosol. 6-methylthiopurine 5'-monophosphate ribonucleotide:diphosphate (EC 2.4.2.8), no gene assigned.
- PRPP + Thioguanine <-> PPi + 6-Thioguanosine monophosphate in the cytosol. 6-thioguanosine monophosphate:diphosphate (EC 2.4.2.8), no gene assigned.
- PPi + AMP + L-Glutamate + H+ + 6-Thioguanosine monophosphate -> H2O + ATP + L-Glutamine + 6-Thioxanthine 5'-monophosphate in the cytosol. 6-thioxanthine 5'-monophosphate:L-glutamine amido-ligase (EC 6.3.5.2), no gene assigned.

Subsystem: Drug metabolism - other enzymes